phaeogem Pleurocladia lacustris: C4 photosynthetic carbon assimilation cycle, NAD-ME type
Organism: Pleurocladia lacustris
9 reactions and 25 genes.

1. (S)-Malate:NADP+ oxidoreductase(oxaloacetate-decarboxylating) (1.1.1.39-RXN)
   (S)-malate + NAD+ → NADH + pyruvate + CO2  (cytosol)
   Genes: (P_lacustris_contig84_14941_1) or (P_lacustris_contig348_9236_1) or (P_lacustris_contig569_12140_1) or (P_lacustris_contig255_7675_1)

2. L-Alanine:2-oxoglutarate aminotransferase (ALANINE-AMINOTRANSFERASE-RXN)
   2-oxoglutarate + L-alanine ⇌ L-glutamate + pyruvate  (cytosol)
   Genes: (P_lacustris_contig701_13648_1) or (P_lacustris_contig2198_6475_1)

3. L-Aspartate:2-oxoglutarate aminotransferase (ASPAMINOTRANS-RXN)
   L-aspartate + 2-oxoglutarate ⇌ oxaloacetate + L-glutamate  (cytosol)
   Genes: (P_lacustris_contig558_12013_1) or (P_lacustris_contig15_3366_1) or (P_lacustris_contig552_11955_1) or (P_lacustris_contig414_10207_1)

4. L-Aspartate:2-oxoglutarate aminotransferase (RXN-13697)
   2-oxoglutarate + L-aspartate ⇌ oxaloacetate + L-glutamate  (cytosol)
   Genes: (P_lacustris_contig558_12013_1) or (P_lacustris_contig15_3366_1)

5. L-Alanine:2-oxoglutarate aminotransferase (RXN-13698)
   2-oxoglutarate + L-alanine ⇌ L-glutamate + pyruvate  (cytosol)
   Genes: (P_lacustris_contig701_13648_1) or (P_lacustris_contig2198_6475_1)

6. ATP:pyruvate,orthophosphate phosphotransferase (PYRUVATEORTHOPHOSPHATE-DIKINASE-RXN)
   pyruvate + phosphate + ATP ⇌ H+ + phosphoenolpyruvate + AMP + diphosphate  (cytosol)
   Genes: (P_lacustris_contig1115_947_1) or (P_lacustris_contig1115_947_1 and P_lacustris_contig1115_948_1) or (P_lacustris_contig1115_948_1)

7. PEP carboxylase (PEPCARBOX-RXN)
   phosphoenolpyruvate + hydrogencarbonate → phosphate + oxaloacetate  (cytosol)
   Genes: (P_lacustris_contig13_2156_1) or (P_lacustris_contig174_4600_1)

8. (S)-malate:NAD+ oxidoreductase (MALATE-DEH-RXN)
   (S)-malate + NAD+ ⇌ oxaloacetate + NADH + H+  (cytosol)
   Genes: (P_lacustris_contig517_11554_1) or (P_lacustris_contig24_7204_1) or (P_lacustris_contig284_8271_1) or (P_lacustris_contig32_8839_1) or (P_lacustris_contig549_11916_1) or (P_lacustris_contig549_11916_1 and P_lacustris_contig32_8839_1) or (P_lacustris_contig32_8840_1)

9. Carbonic acid hydro-lyase (RXN0-5224)
   hydrogencarbonate + H+ ⇌ CO2 + H2O  (cytosol)
   Genes: (P_lacustris_contig23_6850_1) or (P_lacustris_contig872_15217_1) or (P_lacustris_contig1572_3751_1) or (P_lacustris_contig890_15375_1) or (P_lacustris_contig3_8500_1)